Organism: Rattus norvegicus (translated from human by orthology)
Modification: phosphorylation
Evidence: text mining, prediction, high-throughput screens or automatic expansion of pathway diagrams; not curated as such by hand; the effect may be indirect

Proteins and sites reported downstream:
Atm: Ser1988 [REACH; PMID 12956959, 21147465]
Ntrk1: Tyr493 [REACH; PMID 21184737]; Tyr499 [REACH; PMID 21184737]
Trim28: Ser824 [REACH; PMID 21858151]

Upstream protein: Hist1h2anl2